Pnalgiovense (Penicillium-GEMs): formaldehyde oxidation II (glutathione-dependent)
Organism: Penicillium nalgiovense
3 reactions and 3 genes.
The model file names no subsystems; reactions are grouped by the subsystem or pathway that their identifiers have in BiGG, VMH, KEGG or MetaCyc, so a group may be only a fragment of its pathway.

- NAD(P)+ + S-(hydroxymethyl)glutathione -> NAD(P)H + H+ + S-formylglutathione in the CCO-CYTOSOL. no name ENZRXN-4202, encoded by PENSP3T00000000661.
- S-formylglutathione + H2O -> H+ + glutathione + formate in the CCO-CYTOSOL. no name ENZRXN-4221, encoded by PENSP3T00000000207.
- S-(hydroxymethyl)glutathione -> glutathione + formaldehyde in the CCO-CYTOSOL. no name ENZRXN-4205, encoded by PENSP3T00000000481.

Genes: PENSP3T00000000207, PENSP3T00000000661, PENSP3T00000000481